Organism: Durio zibethinus
Source: MapMan bin assignment (PLAZA 5.0)

Genes assigned to this bin (2):
- Duzib116G0623
- Duzib235G0221

MapMan bin: Secondary metabolism > phenolics > flavonoid biosynthesis > flavonols > flavonol synthase
Identifier: 9.2.2.6.1
Parent bin: Secondary metabolism > phenolics > flavonoid biosynthesis > flavonols
